Organism: Ehrlichia chaffeensis str. Arkansas. Proteins placed by automatic annotation (unreviewed entries).

Sub-pathway: chorismate from D-erythrose 4-phosphate and phosphoenolpyruvate
Step 6 of 7: 3-phosphoshikimate 1-carboxyvinyltransferase (EC 2.5.1.19). Genes: ECH_0920 (Q2GFS3)
  3-phosphoshikimate + phosphoenolpyruvate = 5-O-(1-carboxyvinyl)-3-phosphoshikimate + phosphate [RHEA:21256]

Pathway: chorismate biosynthesis (metabolic intermediate biosynthesis) in Ehrlichia chaffeensis str. Arkansas.
